MapMan bin: RNA processing > pre-mRNA splicing > U2-type-intron-specific major spliceosome > U5 small nuclear ribonucleoprotein particle (snRNP) > protein factor (U5-15kDa/YLS8)
Species: Avicennia marina
Database: MapMan bin assignment (PLAZA 5.0)
Identifier: 16.2.1.4.1
Parent bin: RNA processing > pre-mRNA splicing > U2-type-intron-specific major spliceosome > U5 small nuclear ribonucleoprotein particle (snRNP)

Genes assigned to this bin (2):
- MSTRG.14073
- MSTRG.25972
